Lipoprotein biosynthesis (N-acyl transfer) in Actinomadura chibensis

Class: Protein modification. Proteins placed by automatic annotation (unreviewed entries).

Member: apolipoprotein N-acyltransferase (EC 2.3.1.269). Genes: lnt (FXF69_35300, A0A5D0NB55)
  N-terminal S-1,2-diacyl-sn-glyceryl-L-cysteinyl-[lipoprotein] + a glycerophospholipid = N-acyl-S-1,2-diacyl-sn-glyceryl-L-cysteinyl-[lipoprotein] + a 2-acyl-sn-glycero-3-phospholipid + H(+) [RHEA:48228]
